Organism: Beijerinckia indica subsp. indica ATCC 9039. Proteins placed by automatic annotation (unreviewed entries).

Other members. Genes: acpP (Bind_2298, B2IHC6)

Pathway: KDO(2)-lipid A biosynthesis (glycolipid biosynthesis) in Beijerinckia indica subsp. indica ATCC 9039.
